Spermidine biosynthesis in Streptomyces gardneri

Class: Amine and polyamine biosynthesis. Proteins placed by automatic annotation (unreviewed entries).

Sub-pathway: spermidine from putrescine
Step 1 of 1: spermidine synthase (EC 2.5.1.16). Genes: speE2 (SGA01_74200, A0A4Y3RWP1)
  S-adenosyl 3-(methylsulfanyl)propylamine + putrescine = S-methyl-5'-thioadenosine + spermidine + H(+) [RHEA:12721]
